Organism: Macrococcus brunensis. Proteins placed by automatic annotation (unreviewed entries).

Sub-pathway: NH(3) and pyruvate from L-alanine
Step 1 of 1: alanine dehydrogenase (EC 1.4.1.1). Genes: ald (ERX27_08755, A0A4R6BBM7), ald (ERX27_02050, A0A4R6BFK3)
  L-alanine + NAD(+) + H2O = pyruvate + NH4(+) + NADH + H(+) [RHEA:18405]

Pathway: L-alanine degradation via dehydrogenase pathway (amino-acid degradation) in Macrococcus brunensis.
